Pathway: Vancomycin resistance - Acinetobacter shaoyimingii
KEGG pathway asha01502
Organism: Acinetobacter shaoyimingii (Prokaryotes > Bacteria > other Gammaproteobacteria > Acinetobacter)
Genes are placed on KEGG's reference pathway by orthology. The organism may not use every step.
Class: Human Diseases > Drug resistance: antimicrobial

[Genes]
  G8E00_00875: D-alanine--D-alanine ligase [K01921; EC 6.3.2.4]
  alr (G8E00_04020): alanine racemase [K01775; EC 5.1.1.1]
  alr (G8E00_09935): alanine racemase [K01775; EC 5.1.1.1]
  murF (G8E00_01545): UDP-N-acetylmuramoyl-tripeptide--D-alanyl-D-alanine ligase [K01929; EC 6.3.2.10]
  G8E00_01550: phospho-N-acetylmuramoyl-pentapeptide-transferase [K01000; EC 2.7.8.13]
  murG (G8E00_00865): undecaprenyldiphospho-muramoylpentapeptide beta-N-acetylglucosaminyltransferase [K02563; EC 2.4.1.227]
  G8E00_00850: VanW family protein [K18346]
